Riboflavin biosynthesis in Glaciimonas immobilis

Class: Cofactor biosynthesis. Proteins placed by automatic annotation (unreviewed entries).

Sub-pathway: 2-hydroxy-3-oxobutyl phosphate from D-ribulose 5-phosphate
Step 1 of 1: 3,4-dihydroxy-2-butanone-4-phosphate synthase (EC 4.1.99.12). Genes: ribB (HNR39_000883, A0A840RMT3), ribB (HNR39_003591, A0A840RVW1)
  D-ribulose 5-phosphate = (2S)-2-hydroxy-3-oxobutyl phosphate + formate + H(+) [RHEA:18457]

Sub-pathway: 5-amino-6-(D-ribitylamino)uracil from GTP
Step 1 of 4: GTP cyclohydrolase II (EC 3.5.4.25). Genes: ribA (HNR39_000790, A0A840RQV5), ribA (HNR39_000880, A0A840RR50)
  GTP + 4 H2O = 2,5-diamino-6-hydroxy-4-(5-phosphoribosylamino)-pyrimidine + formate + 2 phosphate + 3 H(+) [RHEA:23704]
Step 2 of 4: diaminohydroxyphosphoribosylaminopyrimidine deaminase (EC 3.5.4.26); 5-amino-6-(5-phosphoribosylamino)uracil reductase (EC 1.1.1.193). Genes: HNR39_003636 (A0A840RXG1)
  2,5-diamino-6-hydroxy-4-(5-phosphoribosylamino)-pyrimidine + H2O + H(+) = 5-amino-6-(5-phospho-D-ribosylamino)uracil + NH4(+) [RHEA:21868]
  5-amino-6-(5-phospho-D-ribitylamino)uracil + NADP(+) = 5-amino-6-(5-phospho-D-ribosylamino)uracil + NADPH + H(+) [RHEA:17845]

Sub-pathway: riboflavin from 2-hydroxy-3-oxobutyl phosphate and 5-amino-6-(D-ribitylamino)uracil
Step 1 of 2: 6,7-dimethyl-8-ribityllumazine synthase (EC 2.5.1.78). Genes: ribH (HNR39_004277, A0A840RXW5), ribH (HNR39_003592, A0A840RYL1)
  (2S)-2-hydroxy-3-oxobutyl phosphate + 5-amino-6-(D-ribitylamino)uracil = 6,7-dimethyl-8-(1-D-ribityl)lumazine + phosphate + 2 H2O + H(+) [RHEA:26152]
